7,8-dihydroneopterin triphosphate biosynthesis in Nonomuraea fuscirosea

Class: Cofactor biosynthesis. Proteins placed by automatic annotation (unreviewed entries).

Sub-pathway: 7,8-dihydroneopterin triphosphate from GTP
Step 1 of 1: GTP cyclohydrolase I (EC 3.5.4.16). Genes: folE (B0I32_13914, A0A2T0LXS8), folE (B0I32_110329, A0A2T0MXP7)
  GTP + H2O = 7,8-dihydroneopterin 3'-triphosphate + formate + H(+) [RHEA:17473]
